UMP biosynthesis via de novo pathway in Salibacterium halotolerans

Class: Pyrimidine metabolism. Proteins placed by automatic annotation (unreviewed entries).

Sub-pathway: (S)-dihydroorotate from bicarbonate
Step 1 of 3: carbamoyl-phosphate synthase (glutamine-hydrolyzing) (EC 6.3.5.5); glutaminase (EC 3.5.1.2). Genes: carA (SAMN05518683_102130, A0A1I5M906), carA (SAMN05518683_11047, A0A1I5T7V4)
  hydrogencarbonate + L-glutamine + 2 ATP + H2O = carbamoyl phosphate + L-glutamate + 2 ADP + phosphate + 2 H(+) [RHEA:18633]
  L-glutamine + H2O = L-glutamate + NH4(+) [RHEA:15889]
Step 1 of 3: carbamoyl-phosphate synthase (glutamine-hydrolyzing) (EC 6.3.5.5); carbamoyl-phosphate synthase (ammonia) (EC 6.3.4.16). Genes: carB (SAMN05518683_102131, A0A1I5M7A2), carB (SAMN05518683_11048, A0A1I5T7Y0)
  hydrogencarbonate + L-glutamine + 2 ATP + H2O = carbamoyl phosphate + L-glutamate + 2 ADP + phosphate + 2 H(+) [RHEA:18633]
  hydrogencarbonate + NH4(+) + 2 ATP = carbamoyl phosphate + 2 ADP + phosphate + 2 H(+) [RHEA:18029]
Step 2 of 3: aspartate carbamoyltransferase (EC 2.1.3.2). Genes: pyrB (SAMN05518683_102129, A0A1I5M7H4)
  carbamoyl phosphate + L-aspartate = N-carbamoyl-L-aspartate + phosphate + H(+) [RHEA:20013]

Sub-pathway: orotate from (S)-dihydroorotate (NAD(+) route)
Step 1 of 1: dihydroorotate dehydrogenase (NAD(+)) (EC 1.3.1.14). Genes: pyrD (SAMN05518683_102133, A0A1I5M7Q6)
  (S)-dihydroorotate + NAD(+) = orotate + NADH + H(+) [RHEA:13513]
  (S)-dihydroorotate + A = orotate + AH2 [RHEA:18073]
Step 1 of 1: dihydroorotate dehydrogenase (NAD(+)) (EC 1.3.1.14); dihydroorotate oxidase (fumarate) (EC 1.3.98.1). Genes: pyrD (SAMN05518683_10156, A0A1I5L152)
  (S)-dihydroorotate + NAD(+) = orotate + NADH + H(+) [RHEA:13513]
  (S)-dihydroorotate + fumarate = orotate + succinate [RHEA:30059]
  (S)-dihydroorotate + A = orotate + AH2 [RHEA:18073]

Sub-pathway: UMP from orotate
Step 1 of 2: orotate phosphoribosyltransferase (EC 2.4.2.10). Genes: pyrE (SAMN05518683_102135, A0A1I5M8I7)
  orotidine 5'-phosphate + diphosphate = orotate + 5-phospho-alpha-D-ribose 1-diphosphate [RHEA:10380]
Step 2 of 2: orotidine-5'-phosphate decarboxylase (EC 4.1.1.23). Genes: pyrF (SAMN05518683_102134, A0A1I5M7Y6)
  orotidine 5'-phosphate + H(+) = UMP + CO2 [RHEA:11596]

Not placed at a step:
Other members. Genes: pyrK (SAMN05518683_102132, A0A1I5M7P7)
